Organism: Methanomassiliicoccales archaeon LGM-DZ1, genome GCA_030168595.1 (Thermoplasmatota); 2 of 4 orthologous groups of one pathway present.

- SerA, Phosphoglycerate dehydrogenase (COG0111; EC 1.1.1.95): O8W32_05810 (WII08687.1, 526 aa)
- SerB, Phosphoserine phosphatase (COG0560; EC 3.1.3.3): O8W32_04540 (WII08445.1, 248 aa)
Not found in this genome: SerC (COG1932), GlyA (COG0112)

Pathway or system: Serine biosynthesis.
